# Tyrosine metabolism - Kaistella faecalis
KEGG pathway cfae00350
Organism: Kaistella faecalis (Prokaryotes > Bacteria > Bacteroidota > Kaistella)
The steps and any description are KEGG's general ones. This genome's genes are matched to them by orthology.
Class: Metabolism > Amino acid metabolism

[Tyrosine degradation, tyrosine => homogentisate (module M00044, partly present)]
(1) L-Tyrosine <=> 3-(4-Hydroxyphenyl)pyruvate. L-Tyrosine + 2-Oxoglutarate <=> 3-(4-Hydroxyphenyl)pyruvate + L-Glutamate (R00734, EC 2.6.1.1, 2.6.1.9). Catalysed by aspartate aminotransferase: LL667_00970, LL667_01335, LL667_04320; histidinol-phosphate aminotransferase: hisC (LL667_02165).
(2) 3-(4-Hydroxyphenyl)pyruvate => Homogentisate. 3-(4-Hydroxyphenyl)pyruvate + Oxygen <=> Homogentisate + CO2 (R02521, EC 1.13.11.27). Catalysed by 4-hydroxyphenylpyruvate dioxygenase: hppD (LL667_09675).
(3) Homogentisate => 4-Maleylacetoacetate. Homogentisate + Oxygen <=> 4-Maleylacetoacetate (R02519, EC 1.13.11.5). Catalysed by homogentisate 1,2-dioxygenase: LL667_09690.
(4) 4-Maleylacetoacetate => 4-Fumarylacetoacetate. Reaction R03181. No gene is listed for this step.
(5) 4-Fumarylacetoacetate => Acetoacetate + Fumarate. Acetoacetate + Fumarate <=> 4-Fumarylacetoacetate + H2O (R01364, EC 3.7.1.2). Catalysed by fumarylacetoacetase: fahA (LL667_09665).

[Further reactions]
  Succinate semialdehyde => Succinate. Succinate semialdehyde + NAD+ + H2O <=> Succinate + NADH + H+ (R00713, EC 1.2.1.16). Catalysed by succinate-semialdehyde dehydrogenase / glutarate-semialdehyde dehydrogenase: LL667_03810.
  Succinate semialdehyde => Succinate. Succinate semialdehyde + NADP+ + H2O <=> Succinate + NADPH + H+ (R00714, EC 1.2.1.16, 1.2.1.79). Catalysed by succinate-semialdehyde dehydrogenase / glutarate-semialdehyde dehydrogenase: LL667_03810.
